Enzyme: Ppp2r5b
Organism: Rattus norvegicus (translated from human by orthology)
Modification: dephosphorylation
Protein name: Serine/threonine-protein phosphatase 2A 56 kDa regulatory subunit beta isoform

Substrates and sites (the sources may list a subunit or partner of the modifying enzyme):
Akt1: Thr308 [SIGNOR; PMID 16495456]
Casp3: Ser150 [SIGNOR; PMID 15569672]